Organism: Zostera marina
Source: MapMan bin assignment (PLAZA 5.0)

Genes assigned to this bin (1):
- Zosma06g00050

MapMan bin: Cell cycle organisation > DNA replication > elongation > DNA polymerase delta complex > component POLD3
Identifier: 13.2.3.2.3
Parent bin: Cell cycle organisation > DNA replication > elongation > DNA polymerase delta complex
